Organism: Humulus lupulus
Source: HopCyc enzyme list, placed on PMN pathways by enzyme name (computationally predicted pathway/genome database)

Steps:
1. methylglyoxal + glutathione => (R)-S-lactoylglutathione (EC 4.4.1.5)
   enzyme: glyoxalase I, encoded by 005186F.G2, 006790F.G4, 001575F.G50, 002579F.G11, 001166F.G13, 000614F.G32, 001575F.G36, 001098F.G19, 001920F.G15, 003948F.G8, 000842F.G52, 009337F.G3, 002579F.G8, 000211F.G35
2. (R)-S-lactoylglutathione + H2O => H+ + glutathione + (R)-lactate (EC 3.1.2.6)
   enzyme: Hydroxyacylglutathione hydrolase, encoded by 005776F.G7, 001986F.G19, 000581F.G19, 001333F.G5
3. (R)-lactate + 2 oxidized c-type cytochrome => pyruvate + 2 reduced c-type cytochrome + 2 H+ (EC 1.1.2.4)
   enzyme: lactate dehydrogenase, encoded by 000547F.G8, 001078F.G24, 001078F.G23, 000547F.G4

Genes (22): 005186F.G2, 006790F.G4, 001575F.G50, 002579F.G11, 001166F.G13, 000614F.G32, 001575F.G36, 001098F.G19, 001920F.G15, 003948F.G8, 000842F.G52, 009337F.G3, 002579F.G8, 000211F.G35, 005776F.G7, 001986F.G19, 000581F.G19, 001333F.G5, 000547F.G8, 001078F.G24, 001078F.G23, 000547F.G4

Pathway name: methylglyoxal degradation VIII

Identifier: PWY-5386-1
Synonyms: glyoxalase pathway; methylglyoxal catabolism
Pathway class: Aldehyde Degradation; Methylglyoxal Detoxification
Evidence in the reference record: computational, experimental
References: PMID 8824231, 9261170

Summary (from the reference record of this pathway):
Methylglyoxal is toxic compound that is formed as a by-product of glycolysis from triose phosphates through the action of triose-phosphate isomerase. One route by which methylglyoxal can be catabolized is a glyoxalase system in which methylglyoxal is condensed with glutathione to give S-D-lactoylglutathione by the action of glyoxalase I (GLO1) [PMID 8824231], and the glutathione thiolester is then hydrolyzed to lactic acid and glutathione by glyoxalase II (GLO2 and GLO4) [PMID 9261170]. The GLO2 gene is expressed on both glucose and glycerol and the active Glo2p protein is localized in the cytoplasm. The GLO4 gene is only active on glycerol and the active Glo4p is localized in the mitochondrial matrix [PMID 9261170]. Deletion of either GLO1 or GLO2 and GLO4 results in increased sensitivity to exogenous methylglyoxal [PMID 8824231][PMID 9261170].
